# Carbapenem biosynthesis - Mucilaginibacter gotjawali
KEGG pathway mgot00332
Organism: Mucilaginibacter gotjawali (Prokaryotes > Bacteria > Bacteroidota > Mucilaginibacter)
Derived from the reference map by orthology, which does not show that the pathway is active here.
Class: Metabolism > Biosynthesis of other secondary metabolites

Carbapenems are broad-spectrum beta-lactam antibiotics, which are often considered as the antibiotics of last resort. A naturally occurring carbapenem, thienamycin, was first discovered in Streptomyces cattleya. This diagram shows how a simple carbapenem, carbapenem-3-carboxylate, is synthesized from malonyl-CoA and pyrroline-5-carboxylate. For structurally complex carbapenems, such as thienamycin, olivanic acid, epi-thienamycin and carbapenems of the OA-6129 group, uncertainty remains about the mechanism and timing for the inversion of the C-5 carbapenam bridgehead, the desaturation of the C-2/C-3 bond and the attachment of the C-2 and C-6 side chains.

Reactions
- L-Glutamate => L-Glutamyl 5-phosphate. ATP + L-Glutamate <=> ADP + L-Glutamyl 5-phosphate (R00239, EC 2.7.2.11). Catalysed by glutamate 5-kinase: proB (MgSA37_02775).
- L-Glutamyl 5-phosphate => L-Glutamate 5-semialdehyde. L-Glutamate 5-semialdehyde + Orthophosphate + NADP+ <=> L-Glutamyl 5-phosphate + NADPH + H+ (R03313, EC 1.2.1.41). Catalysed by glutamate-5-semialdehyde dehydrogenase: proA (MgSA37_02776).
